Organism: Xenopus tropicalis

Inferred computationally, by protein orthology, from the curated human pathway; names of forms and residue numbers follow that pathway's proteins.

Steps:

(1) RUNX1 binds ELF1
ELF1 + RUNX1:CBFB -> RUNX1:CBFB:ELF1
Compartment: nucleoplasm
Where:
  RUNX1:CBFB = complex of RUNX1, CBFB
  RUNX1:CBFB:ELF1 = complex of ELF1, RUNX1:CBFB
Evidence (PubMed): 14970218, 10207087
Follows, from another pathway: CBFB binds RUNX1

Genes (3): cbfb, elf1, runx1

Name of the pathway: RUNX1 regulates transcription of genes involved in interleukin signaling
Reactome R-XTR-8939247; GO: regulation of cytokine-mediated signaling pathway (GO:0001959)

Parent pathway: Transcriptional regulation by RUNX1

Evidence (PubMed): 26060100, 26187859, 10207087